Pyridoxine 5'-phosphate biosynthesis in Conexibacter arvalis

Class: Cofactor biosynthesis. Proteins placed by automatic annotation (unreviewed entries).

Sub-pathway: pyridoxine 5'-phosphate from D-erythrose 4-phosphate
Step 3 of 5: phosphoserine transaminase (EC 2.6.1.52). Genes: serC (BDZ31_001928, A0A840IC90)
  O-phospho-L-serine + 2-oxoglutarate = 3-phosphooxypyruvate + L-glutamate [RHEA:14329]
  4-(phosphooxy)-L-threonine + 2-oxoglutarate = (R)-3-hydroxy-2-oxo-4-phosphooxybutanoate + L-glutamate [RHEA:16573]
